Sp_153770_rpfo targets
Spinacia oleracea, PlantRegMap

Method: promoter scan with the factor's binding motif, no further support

Genes with the motif in their promoter (296):
Sp_212461z17979, Sp_124650_wyqs, Sp_208541z14252, Sp_003610_afga, Sp_099500_zzsu, Sp_039440_tnkp, Sp_157361z6364, Sp_148200_pwxk, Sp_172601z7726, Sp_209061z15666, Sp_079930_tkhe, Sp_161000_ooqx, Sp_109051z4052, Sp_150911z5933, Sp_208781z14967, Sp_100680_rjtn, Sp_208151z12966, Sp_023891z936, Sp_211091z17379, Sp_149130_nexg, Sp_032570_kzus, Sp_196560_wdyc, Sp_208031z12514, Sp_209011z15570, Sp_204620_kzux,
Sp_121860_gowu, Sp_208951z15475, Sp_180171z8281, Sp_028211z1062, Sp_045250_teok, Sp_106581z3851, Sp_028200_nyyi, Sp_048150_hkqi, Sp_190310_zssk, Sp_127540_qqae, Sp_185201z8968, Sp_019040_hzri, Sp_023060_kwxi, Sp_006310_hatu, Sp_106861z3866, Sp_208041z12624, Sp_100900_iftw, Sp_140750_ddwj, Sp_210431z17061, Sp_139811z5344, Sp_197750_fdno, Sp_151360_oxyj, Sp_064880_zunm, Sp_023270_psqc, Sp_202921z11426,
Sp_074260_jtpn, Sp_207821z12402, Sp_179910_mkik, Sp_099880_gegk, Sp_042140_xenr, Sp_080811z2817, Sp_056410_cffr, Sp_211011z17361, Sp_213180_ukkm, Sp_043021z1635, Sp_195171z10178, Sp_208491z14168, Sp_072550_kngx, Sp_080661z2811, Sp_215090_ufsg, Sp_078140_ayzn, Sp_183980_psck, Sp_015271z714, Sp_182341z8528, Sp_138790_aqrp, Sp_185190_momy, Sp_100761z3646, Sp_190361z9632, Sp_126070_ofpz, Sp_039160_anky,
Sp_031540_qxoy, Sp_205091z11885, Sp_107320_tacc, Sp_184550_thkm, Sp_021180_cakn, Sp_198681z10690, Sp_208251z13548, Sp_039900_repk, Sp_006420_nmiq, Sp_120050_eksz, Sp_174990_ukig, Sp_050530_qjhn, Sp_098720_xjmj, Sp_204730_uhch, Sp_141141z5441, Sp_209070_iyck, Sp_209061z15662, Sp_069540_mypm, Sp_088150_noys, Sp_154890_nkmm, Sp_184101z8837, Sp_174360_ekis, Sp_161630_hhri, Sp_068220_fokn, Sp_119060_smfy,
Sp_001550_krfz, Sp_206241z12039, Sp_106591z3853, Sp_082651z2909, Sp_134190_nozn, Sp_090491z3189, Sp_004510_texx, Sp_195210_huft, Sp_049620_ccgu, Sp_137250_nntk, Sp_183270_cpwf, Sp_130300_kkaw, Sp_181410_ftfp, Sp_155190_zhtt, Sp_143381z5536, Sp_033650_qdon, Sp_130360_okxw, Sp_208821z15173, Sp_150311z5914, Sp_070110_pujg, Sp_171321z7570, Sp_060890_tdtj, Sp_146130_muyy, Sp_173921z7813, Sp_206290_uafc,
Sp_060450_epdu, Sp_208951z15417, Sp_036890_xghz, Sp_011700_iasr, Sp_208391z13847, Sp_171301z7548, Sp_124381z4708, Sp_022550_cafe, Sp_073800_uqcq, Sp_206160_wins, Sp_208551z14280, Sp_177210_cfrw, Sp_160351z6596, Sp_082650_zmts, Sp_008110_ortz, Sp_009280_wdsd, Sp_213121z18098, Sp_143410_hhiu, Sp_126960_awzd, Sp_024180_dtpu, Sp_022460_hwgn, Sp_210211z16841, Sp_118140_mirn, Sp_152931z6034, Sp_196170_ftho,
Sp_208571z14387, Sp_141200_kpwp, Sp_053200_phaf, Sp_178280_kgaf, Sp_172470_apuf, Sp_184560_hnen, Sp_155181z6184, Sp_202800_tyxu, Sp_032810_wcdf, Sp_118270_egzd, Sp_106621z3858, Sp_164301z6964, Sp_198051z10618, Sp_095151z3404, Sp_200160_nxdy, Sp_195360_idtw, Sp_104191z3778, Sp_184360_xdhn, Sp_213190_cumw, Sp_006830_dmag, Sp_086600_rict, Sp_114600_ceig, Sp_208041z12685, Sp_119670_aprr, Sp_054160_ruit,
Sp_087820_zwzg, Sp_005351z296, Sp_208821z15160, Sp_197680_gydd, Sp_053570_zyuz, Sp_089711z3154, Sp_131010_itsx, Sp_130820_mrdy, Sp_014090_tids, Sp_126200_ndmm, Sp_208571z14331, Sp_032911z1185, Sp_171321z7568, Sp_133090_xaye, Sp_134800_omon, Sp_055440_soxn, Sp_161640_kofe, Sp_065530_iqum, Sp_147200_ygnx, Sp_194331z10065, Sp_208491z14170, Sp_191560_ayuo, Sp_177920_tjqh, Sp_047090_yrpy, Sp_038480_mosn,
Sp_208781z14914, Sp_012030_tqqq, Sp_153570_rktt, Sp_095430_doog, Sp_195840_zrcq, Sp_161540_noww, Sp_210090_ekmr, Sp_120040_icti, Sp_175140_rafr, Sp_158311z6439, Sp_113650_cdgo, Sp_189470_ofkj, Sp_008660_oskq, Sp_005631z389, Sp_213241z18110, Sp_207241z12150, Sp_006320_xnru, Sp_198910_krxz, Sp_125020_pggy, Sp_095190_ecax, Sp_081450_kgnx, Sp_144560_xgmo, Sp_148791z5832, Sp_097080_yyoe, Sp_152040_tcyr,
Sp_089770_riey, Sp_006290_kymc, Sp_032820_yifr, Sp_204541z11787, Sp_184910_opyu, Sp_097400_zthp, Sp_023010_ecqs, Sp_134370_rrxp, Sp_119290_yxpu, Sp_002490_wykx, Sp_190980_dqjo, Sp_209061z15668, Sp_206090_wnwx, Sp_020231z842, Sp_164870_nauk, Sp_076870_ttmy, Sp_208821z15208, Sp_183780_pjfk, Sp_129650_zhot, Sp_105270_kyxt, Sp_208671z14708, Sp_161650_juzy, Sp_121730_ewts, Sp_151140_mqeq, Sp_209271z16080,
Sp_216891z18616, Sp_105231z3816, Sp_024520_kgoc, Sp_207981z12454, Sp_080521z2798, Sp_209231z15958, Sp_096690_esoh, Sp_164201z6855, Sp_040740_fytr, Sp_138840_ssqm, Sp_081601z2880, Sp_137870_hnso, Sp_190930_azxk, Sp_129961z4944, Sp_146570_asec, Sp_081121z2836, Sp_162080_eqrc, Sp_095570_ornt, Sp_200670_kwuc, Sp_091900_xkyi, Sp_127151z4827, Sp_208491z14165, Sp_106830_yrjo, Sp_110650_hpfd, Sp_056850_nngi,
Sp_171301z7547, Sp_185490_zyff, Sp_060611z2174, Sp_107000_esjo, Sp_115810_izrd, Sp_041180_rtgt, Sp_169360_kzzu, Sp_107100_nqna, Sp_208391z13802, Sp_153540_hitc, Sp_167360_rkor, Sp_169901z7466, Sp_208571z14389, Sp_212371z17955, Sp_056361z2029, Sp_127091z4823, Sp_008140_mmzo, Sp_209061z15661, Sp_101710_ddyg, Sp_070511z2448, Sp_093490_xtok
